Organism: Sapayoa aenigma. Proteins placed by automatic annotation (unreviewed entries).

Sub-pathway: (S)-lactate from pyruvate
Step 1 of 1: L-lactate dehydrogenase (EC 1.1.1.27). Genes: Ldhb (SAPAEN_R07768, A0A7K7SRE2), Ldha (SAPAEN_R07141, A0A7K7TB59)
  (S)-lactate + NAD(+) = pyruvate + NADH + H(+) [RHEA:23444]

Pathway: pyruvate fermentation to lactate (fermentation) in Sapayoa aenigma.
